Galactose metabolism in Salmonella enterica subsp. enterica serovar Poona

Class: Carbohydrate metabolism. Proteins placed by automatic annotation (unreviewed entries).

Member: UDP-glucose 4-epimerase (EC 5.1.3.2). Genes: gne (A5Y7V6), galE (C9F07_25640, A0A4Z0L464), galE (C9F07_07770, A0A4Z0P5P9)
  UDP-alpha-D-glucose = UDP-alpha-D-galactose [RHEA:22168]
